Lipid IV(A) biosynthesis in Helicobacter typhlonius

Class: Glycolipid biosynthesis. Proteins placed by automatic annotation (unreviewed entries).

Sub-pathway: lipid IV(A) from (3R)-3-hydroxytetradecanoyl-[acyl-carrier-protein] and UDP-N-acetyl-alpha-D-glucosamine
Step 2 of 6: UDP-3-O-acyl-N-acetylglucosamine deacetylase (EC 3.5.1.108). Genes: lpxC (LS75_004345, A0A099UIM1)
  a UDP-3-O-[(3R)-3-hydroxyacyl]-N-acetyl-alpha-D-glucosamine + H2O = a UDP-3-O-[(3R)-3-hydroxyacyl]-alpha-D-glucosamine + acetate [RHEA:67816]
Step 6 of 6: tetraacyldisaccharide 4'-kinase (EC 2.7.1.130). Genes: lpxK (LS75_006640, A0A0S4PSE4)
  a lipid A disaccharide + ATP = a lipid IVA + ADP + H(+) [RHEA:67840]
